Central carbon metabolism in cancer - Mus pahari (shrew mouse)
KEGG pathway mpah05230
Organism: Mus pahari (shrew mouse) (Eukaryotes > Animals > Mammals > Rodents)
Projected from a reference pathway through KEGG orthologs, so not all of it need apply to this organism.
Class: Human Diseases > Cancer: overview

[Interactions and regulation (reference wiring, genes placed by orthology)]
Tp53 indirectly activates Sco2.
Sirt6 inhibits Myc and Hif1a.
Kit group (Kit, Met, Ret, Egfr, Erbb2, Ntrk1, Ntrk3, Pdgfra, Pdgfrb, Fgfr1, Fgfr2, Fgfr3, Flt3) indirectly activates Hras group (Hras, Kras, Nras, 110318967 [HRAS], 110333346 [HRAS], 110338480 [HRAS]).
Hras group activates Raf1.
Raf1 activates Map2k1/Map2k2 by phosphorylation.
Map2k1/Map2k2 activates Mapk3/Mapk1 by phosphorylation.
Mapk3/Mapk1 activates Myc by phosphorylation.
Myc induces expression of Gls/Gls2, Slc1a5, Slc2a2, Slc2a1, Hk2 group (Hk2, Hkdc1, Hk1, Hk3), Pgam1/Pgam2, Pkm and Ldhb group (Ldhb, 110326699 [LDH], 110326856 [LDH], 110328267 [LDH], 110333827 [LDH], 110338173 [LDH], 110338443 [LDH]).
Tp53 has lost its interaction with Sco2.
Tp53 has lost its interaction with G6pd/110330658 [G6PD] and Slc2a1/Slc2a2.
Sirt6 has lost its interaction with Myc and Hif1a.
Hif1a induces expression of Slc2a1, Hk2 group, Pgam1/Pgam2, Ldhb group, Pkm, Pfkl/Pfkp/Pfkm and Pdk1.
Egfr indirectly activates Pik3ca group (Pik3ca, Pik3cd, Pik3cb, Pik3r3, Pik3r1, Pik3r2).
Pik3ca group indirectly activates Akt2/Akt3/Akt1.
Akt2/Akt3/Akt1 indirectly activates Mtor.
Mtor indirectly activates Hif1a and Slc7a5.
Erbb2 indirectly activates Pik3ca group.
Met indirectly activates Pik3ca group.
Tp53 has lost its interaction with Tigar and Pten.
Pdk1 inhibits Pdha1 group (Pdha1, Pdha2, Pdhb, 110336778 [PDHA]).

[Genes]
Ldhb (110315945): L-lactate dehydrogenase [K00016; EC 1.1.1.27]
110326699: L-lactate dehydrogenase [K00016; EC 1.1.1.27]
110326856: L-lactate dehydrogenase [K00016; EC 1.1.1.27]
110328267: L-lactate dehydrogenase [K00016; EC 1.1.1.27]
110333827: L-lactate dehydrogenase [K00016; EC 1.1.1.27]
110338173: L-lactate dehydrogenase A-like 6A isoform X1 [K00016; EC 1.1.1.27]
110338443: L-lactate dehydrogenase [K00016; EC 1.1.1.27]
Idh2 (110316662): isocitrate dehydrogenase [NADP], mitochondrial [K00031; EC 1.1.1.42]
Idh1 (110322685): isocitrate dehydrogenase [NADP] cytoplasmic [K00031; EC 1.1.1.42]
G6pd (110313463): glucose-6-phosphate 1-dehydrogenase [K00036; EC 1.1.1.49, 1.1.1.363]
110330658: glucose-6-phosphate 1-dehydrogenase-like [K00036; EC 1.1.1.49, 1.1.1.363]
Pdha1 (110314162): pyruvate dehydrogenase E1 component subunit alpha, somatic form, mitochondrial isoform X1 [K00161; EC 1.2.4.1]
Pdha2 (110320742): pyruvate dehydrogenase E1 component subunit alpha, testis-specific form, mitochondrial isoform X1 [K00161; EC 1.2.4.1]
110336778: pyruvate dehydrogenase E1 component subunit alpha [K00161; EC 1.2.4.1]
Pdhb (110325242): pyruvate dehydrogenase E1 component subunit beta, mitochondrial isoform X1 [K00162; EC 1.2.4.1]
Hk2 (110314383): hexokinase-2 isoform X1 [K00844; EC 2.7.1.1]
Hkdc1 (110326557): putative hexokinase HKDC1 isoform X1 [K00844; EC 2.7.1.1]
Hk1 (110326866): hexokinase-1 isoform X1 [K00844; EC 2.7.1.1]
Hk3 (110334200): hexokinase-3 isoform X1 [K00844; EC 2.7.1.1]
Pfkl (110327016): ATP-dependent 6-phosphofructokinase, liver type [K00850; EC 2.7.1.11]
Pfkp (110334301): ATP-dependent 6-phosphofructokinase, platelet type isoform X1 [K00850; EC 2.7.1.11]
Pfkm (110334554): ATP-dependent 6-phosphofructokinase, muscle type [K00850; EC 2.7.1.11]
Pkm (110328209): pyruvate kinase PKM isoform X1 [K00873; EC 2.7.1.40]
Pik3ca (110319750): phosphatidylinositol 4,5-bisphosphate 3-kinase catalytic subunit alpha isoform isoform X1 [K00922; EC 2.7.1.153]
Pik3cd (110323448): phosphatidylinositol 4,5-bisphosphate 3-kinase catalytic subunit delta isoform isoform X1 [K00922; EC 2.7.1.153]
Pik3cb (110327251): phosphatidylinositol 4,5-bisphosphate 3-kinase catalytic subunit beta isoform isoform X1 [K00922; EC 2.7.1.153]
Pten (110312812): phosphatidylinositol 3,4,5-trisphosphate 3-phosphatase and dual-specificity protein phosphatase PTEN [K01110; EC 3.1.3.16, 3.1.3.48, 3.1.3.67]
Gls (110321223): glutaminase kidney isoform, mitochondrial isoform X1 [K01425; EC 3.5.1.2]
Gls2 (110326593): glutaminase liver isoform, mitochondrial isoform X1 [K01425; EC 3.5.1.2]
Pgam1 (110315932): phosphoglycerate mutase 1 [K01834; EC 5.4.2.11]
Pgam2 (110330685): phosphoglycerate mutase 2 [K01834; EC 5.4.2.11]
Pik3r3 (110322865): phosphatidylinositol 3-kinase regulatory subunit gamma isoform X1 [K02649]
Pik3r1 (110328811): phosphatidylinositol 3-kinase regulatory subunit alpha isoform X1 [K02649]
Pik3r2 (110336420): phosphatidylinositol 3-kinase regulatory subunit beta [K02649]
110318967: GTPase HRas-like isoform X1 [K02833]
Hras (110319567): GTPase HRas [K02833]
110333346: GTPase HRas-like [K02833]
110338480: GTPase HRas-like [K02833]
Ntrk1 (110319787): high affinity nerve growth factor receptor isoform X1 [K03176; EC 2.7.10.1]
Egfr (110330480): epidermal growth factor receptor isoform X1 [K04361; EC 2.7.10.1]
Fgfr1 (110336809): fibroblast growth factor receptor 1 [K04362; EC 2.7.10.1]
Pdgfra (110331028): platelet-derived growth factor receptor alpha isoform X1 [K04363; EC 2.7.10.1]
Raf1 (110314893): RAF proto-oncogene serine/threonine-protein kinase isoform X1 [K04366; EC 2.7.11.1]
Map2k1 (110327244): dual specificity mitogen-activated protein kinase kinase 1 [K04368; EC 2.7.12.2]
Map2k2 (110326321): dual specificity mitogen-activated protein kinase kinase 2 isoform X1 [K04369; EC 2.7.12.2]
Mapk3 (110320020): mitogen-activated protein kinase 3 isoform X1 [K04371; EC 2.7.11.24]
Mapk1 (110329343): mitogen-activated protein kinase 1 isoform X1 [K04371; EC 2.7.11.24]
Myc (110334656): myc proto-oncogene protein [K04377]
Tp53 (110331731): cellular tumor antigen p53 isoform X1 [K04451]
Akt2 (110317258): RAC-beta serine/threonine-protein kinase isoform X1 [K04456; EC 2.7.11.1]
Akt3 (110322284): RAC-gamma serine/threonine-protein kinase [K04456; EC 2.7.11.1]
Akt1 (110324386): RAC-alpha serine/threonine-protein kinase isoform X1 [K04456; EC 2.7.11.1]
Erbb2 (110331339): receptor tyrosine-protein kinase erbB-2 [K05083; EC 2.7.10.1]
Pdgfrb (110333065): platelet-derived growth factor receptor beta isoform X1 [K05089; EC 2.7.10.1]
Kit (110330230): mast/stem cell growth factor receptor Kit isoform X1 [K05091; EC 2.7.10.1]
Flt3 (110312926): receptor-type tyrosine-protein kinase FLT3 [K05092; EC 2.7.10.1]
Fgfr2 (110326449): fibroblast growth factor receptor 2 isoform X1 [K05093; EC 2.7.10.1]
Fgfr3 (110330788): fibroblast growth factor receptor 3 isoform X1 [K05094; EC 2.7.10.1]
Met (110316104): hepatocyte growth factor receptor [K05099; EC 2.7.10.1]
Ntrk3 (110323509): NT-3 growth factor receptor isoform X1 [K05101; EC 2.7.10.1]
Ret (110315801): proto-oncogene tyrosine-protein kinase receptor Ret isoform X1 [K05126; EC 2.7.10.1]
Slc1a5 (110336361): neutral amino acid transporter B(0) [K05616]
Mtor (110323363): serine/threonine-protein kinase mTOR [K07203; EC 2.7.11.1]
Slc2a1 (110323020): solute carrier family 2, facilitated glucose transporter member 1 isoform X1 [K07299]
Slc2a2 (110320473): solute carrier family 2, facilitated glucose transporter member 2 [K07593]
Kras (110316221): GTPase KRas isoform X1 [K07827]
Nras (110320340): GTPase NRas [K07828]
Slc16a3 (110332250): monocarboxylate transporter 4 [K08180]
Hif1a (110323979): hypoxia-inducible factor 1-alpha isoform X1 [K08268]
Sirt3 (110334277): LOW QUALITY PROTEIN: NAD-dependent protein deacetylase sirtuin-3, mitochondrial [K11413; EC 2.3.1.286]
Sirt6 (110326146): NAD-dependent protein deacetylase sirtuin-6 isoform X1 [K11416; EC 2.3.1.286]
Pdk1 (110318417): pyruvate dehydrogenase (acetyl-transferring) kinase isozyme 1, mitochondrial [K12077; EC 2.7.11.2]
Gck (110330598): glucokinase isoform X1 [K12407; EC 2.7.1.2]
Slc7a5 (110337374): large neutral amino acids transporter small subunit 1 [K13780]
Tigar (110317115): fructose-2,6-bisphosphatase TIGAR [K14634; EC 3.1.3.46]
Sco2 (110334606): protein SCO2 [K23755]
